# Glycolysis / Gluconeogenesis - Williamsoniiplasma somnilux
KEGG pathway esx00010
Organism: Williamsoniiplasma somnilux (Prokaryotes > Bacteria > Mycoplasmatota > Williamsoniiplasma)
Derived from the reference map by orthology, which does not show that the pathway is active here.
Class: Metabolism > Carbohydrate metabolism

Glycolysis is the process of converting glucose into pyruvate and generating small amounts of ATP (energy) and NADH (reducing power). It is a central pathway that produces important precursor metabolites: six-carbon compounds of glucose-6P and fructose-6P and three-carbon compounds of glycerone-P, glyceraldehyde-3P, glycerate-3P, phosphoenolpyruvate, and pyruvate. Acetyl-CoA, another important precursor metabolite, is produced by oxidative decarboxylation of pyruvate. When the enzyme genes of this pathway are examined in completely sequenced genomes, the reaction steps of three-carbon compounds from glycerone-P to pyruvate form a conserved core module, which is found in almost all organisms and which sometimes contains operon structures in bacterial genomes. Gluconeogenesis is a synthesis pathway of glucose from noncarbohydrate precursors. It is essentially a reversal of glycolysis with minor variations of alternative paths.

Glycolysis (Embden-Meyerhof pathway), glucose => pyruvate (module M00001, complete in this genome):
Step 1: alpha-D-Glucose => alpha-D-Glucose 6-phosphate. ATP + alpha-D-Glucose <=> ADP + alpha-D-Glucose 6-phosphate (R01786, EC 2.7.1.2). Catalysed by glucokinase: glk (ESOMN_v1c03640).
Step 2: alpha-D-Glucose 6-phosphate <=> D-Fructose 6-phosphate (R13199, EC 5.3.1.9). Catalysed by glucose-6-phosphate isomerase: pgi (ESOMN_v1c02580).
Step 3: D-Fructose 6-phosphate => D-Fructose 1,6-bisphosphate. ATP + D-Fructose 6-phosphate <=> ADP + D-Fructose 1,6-bisphosphate (R00756, EC 2.7.1.11). Catalysed by 6-phosphofructokinase 1: pfkA (ESOMN_v1c05570).
Step 4: D-Fructose 1,6-bisphosphate <=> Glycerone phosphate + D-Glyceraldehyde 3-phosphate (R01068, EC 4.1.2.13). Catalysed by fructose-bisphosphate aldolase, class II: fbaA (ESOMN_v1c00940).
Step 5: Glycerone phosphate <=> D-Glyceraldehyde 3-phosphate. D-Glyceraldehyde 3-phosphate <=> Glycerone phosphate (R01015, EC 5.3.1.1). Catalysed by triosephosphate isomerase (TIM): tpiA (ESOMN_v1c05750).
Step 6: D-Glyceraldehyde 3-phosphate <=> 3-Phospho-D-glyceroyl phosphate. D-Glyceraldehyde 3-phosphate + Orthophosphate + NAD+ <=> 3-Phospho-D-glyceroyl phosphate + NADH + H+ (R01061, EC 1.2.1.12). Catalysed by glyceraldehyde 3-phosphate dehydrogenase (phosphorylating): gap (ESOMN_v1c01970).
Step 7: 3-Phospho-D-glyceroyl phosphate <=> 3-Phospho-D-glycerate. ATP + 3-Phospho-D-glycerate <=> ADP + 3-Phospho-D-glyceroyl phosphate (R01512, EC 2.7.2.3). Catalysed by phosphoglycerate kinase: pgk (ESOMN_v1c01980).
Step 8: 3-Phospho-D-glycerate <=> 2-Phospho-D-glycerate. 2-Phospho-D-glycerate <=> 3-Phospho-D-glycerate (R01518, EC 5.4.2.12). Catalysed by 2,3-bisphosphoglycerate-independent phosphoglycerate mutase: gpm (ESOMN_v1c05730).
Step 9: 2-Phospho-D-glycerate <=> Phosphoenolpyruvate. 2-Phospho-D-glycerate <=> Phosphoenolpyruvate + H2O (R00658, EC 4.2.1.11). Catalysed by enolase 1/2/3: eno (ESOMN_v1c05610).
Step 10: Phosphoenolpyruvate => Pyruvate. ATP + Pyruvate <=> ADP + Phosphoenolpyruvate (R00200, EC 2.7.1.40). Catalysed by pyruvate kinase: pyk (ESOMN_v1c05560).

Pyruvate oxidation, pyruvate => acetyl-CoA (module M00307, complete in this genome):
Step 1: Pyruvate + Thiamin diphosphate => 2-(alpha-Hydroxyethyl)thiamine diphosphate. Pyruvate + Thiamin diphosphate <=> 2-(alpha-Hydroxyethyl)thiamine diphosphate + CO2 (R00014, EC 1.2.4.1). Catalysed by pyruvate dehydrogenase E1 component subunit alpha: pdhA (ESOMN_v1c05510); pyruvate dehydrogenase E1 component subunit beta: pdhB (ESOMN_v1c05500).
Step 2: 2-(alpha-Hydroxyethyl)thiamine diphosphate + Enzyme N6-(lipoyl)lysine <=> [Dihydrolipoyllysine-residue acetyltransferase] S-acetyldihydrolipoyllysine + Thiamin diphosphate (R03270, EC 1.2.4.1). Catalysed by pyruvate dehydrogenase E1 component subunit alpha: pdhA; pyruvate dehydrogenase E1 component subunit beta: pdhB.
Step 3: [Dihydrolipoyllysine-residue acetyltransferase] S-acetyldihydrolipoyllysine <=> Acetyl-CoA + Enzyme N6-(dihydrolipoyl)lysine. Acetyl-CoA + Enzyme N6-(dihydrolipoyl)lysine <=> CoA + [Dihydrolipoyllysine-residue acetyltransferase] S-acetyldihydrolipoyllysine (R02569, EC 2.3.1.12). Catalysed by pyruvate dehydrogenase E2 component (dihydrolipoyllysine-residue acetyltransferase): pdhC (ESOMN_v1c05490).
* Alternative to steps 1-3: Pyruvate => Acetyl-CoA. Pyruvate + CoA + NAD+ <=> Acetyl-CoA + CO2 + NADH + H+ (R00209, EC 1.2.1.104). Catalysed by pyruvate dehydrogenase E1 component subunit alpha: pdhA; pyruvate dehydrogenase E1 component subunit beta: pdhB; dihydrolipoyl dehydrogenase: pdhD (ESOMN_v1c05480); pyruvate dehydrogenase E2 component (dihydrolipoyllysine-residue acetyltransferase): pdhC.
Step 4: Enzyme N6-(dihydrolipoyl)lysine <=> Enzyme N6-(lipoyl)lysine. Enzyme N6-(dihydrolipoyl)lysine + NAD+ <=> Enzyme N6-(lipoyl)lysine + NADH + H+ (R07618, EC 1.8.1.4). Catalysed by dihydrolipoyl dehydrogenase: pdhD.

Further reactions:
* beta-D-Glucose => beta-D-Glucose 6-phosphate. ATP + beta-D-Glucose <=> ADP + beta-D-Glucose 6-phosphate (R01600, EC 2.7.1.2). Catalysed by glucokinase: glk.
* alpha-D-Glucose 6-phosphate <=> beta-D-Glucose 6-phosphate (R02739, EC 5.3.1.9). Catalysed by glucose-6-phosphate isomerase: pgi.
* alpha-D-Glucose 6-phosphate <=> beta-D-Fructose 6-phosphate (R02740, EC 5.3.1.9). Catalysed by glucose-6-phosphate isomerase: pgi.
* D-Glyceraldehyde 3-phosphate => 3-Phospho-D-glycerate. D-Glyceraldehyde 3-phosphate + NADP+ + H2O <=> 3-Phospho-D-glycerate + NADPH + H+ (R01058, EC 1.2.1.9). Catalysed by glyceraldehyde-3-phosphate dehydrogenase (NADP+): gapN (ESOMN_v1c02620).
* (S)-Lactate <=> Pyruvate. (S)-Lactate + NAD+ <=> Pyruvate + NADH + H+ (R00703, EC 1.1.1.27). Catalysed by L-lactate dehydrogenase: ldh (ESOMN_v1c03560).
* D-Glucose 1-phosphate <=> alpha-D-Glucose 6-phosphate (R00959, EC 5.4.2.2). Catalysed by phosphoglucomutase: manB (ESOMN_v1c00260).
* D-Glucose => alpha-D-Glucose 6-phosphate. Protein N(pi)-phospho-L-histidine + D-Glucose <=> Protein histidine + alpha-D-Glucose 6-phosphate (R02738, EC 2.7.1.199). Catalysed by sugar PTS system EIIA component: crr (ESOMN_v1c05270); glucose PTS system EIICB or EIICBA component: ptsG (ESOMN_v1c06360).
* Salicin => Salicin 6-phosphate. Protein N(pi)-phospho-L-histidine + Salicin <=> Protein histidine + Salicin 6-phosphate (R04394, EC 2.7.1.-). Catalysed by sugar PTS system EIIA component: crr.
* Salicin 6-phosphate => beta-D-Glucose 6-phosphate. Salicin 6-phosphate + H2O <=> Salicyl alcohol + beta-D-Glucose 6-phosphate (R05134, EC 3.2.1.86). Catalysed by 6-phospho-beta-glucosidase: bglA (ESOMN_v1c01560), bglA (ESOMN_v1c03520), bglC (ESOMN_v1c05380), bglA (ESOMN_v1c05400), bglA (ESOMN_v1c05860), bglA (ESOMN_v1c05870).
* Arbutin => Arbutin 6-phosphate. Protein N(pi)-phospho-L-histidine + Arbutin <=> Protein histidine + Arbutin 6-phosphate (R05132, EC 2.7.1.-). Catalysed by sugar PTS system EIIA component: crr.
* Arbutin 6-phosphate => beta-D-Glucose 6-phosphate. Arbutin 6-phosphate + H2O <=> Hydroquinone + beta-D-Glucose 6-phosphate (R05133, EC 3.2.1.86). Catalysed by 6-phospho-beta-glucosidase: bglA, bglC.

Modules complete in this genome:
* Glycolysis, core module involving three-carbon compounds (M00002)
* Glycolysis (Embden-Meyerhof pathway), glucose => pyruvate (M00001)
* Pyruvate oxidation, pyruvate => acetyl-CoA (M00307)
